# DNA replication - Mammaliicoccus fleurettii
KEGG pathway sff03030
Organism: Mammaliicoccus fleurettii (Prokaryotes > Bacteria > Bacilli > Mammaliicoccus)
Projected from a reference pathway through KEGG orthologs, so not all of it need apply to this organism.
Class: Genetic Information Processing > Replication and repair

[Genes]
  FOB90_00960: exonuclease [K02342; EC 2.7.7.7]
  FOB90_03570: DNA polymerase III subunit epsilon [K02342; EC 2.7.7.7]
  dnaE (FOB90_02425): DNA polymerase III subunit alpha [K02337; EC 2.7.7.7]
  FOB90_00080: PolC-type DNA polymerase III [K03763; EC 2.7.7.7]
  dnaX (FOB90_08465): DNA polymerase III subunit gamma/tau [K02343; EC 2.7.7.7]
  FOB90_08520: DNA polymerase III subunit delta' [K02341; EC 2.7.7.7]
  holA (FOB90_01915): DNA polymerase III subunit delta [K02340; EC 2.7.7.7]
  dnaN (FOB90_07800): DNA polymerase III subunit beta [K02338; EC 2.7.7.7]
  FOB90_00885: damage-inducible protein [K02314; EC 5.6.2.3]
  dnaB (FOB90_07720): replicative DNA helicase [K02314; EC 5.6.2.3]
  FOB90_01790: DNA primase [K02316; EC 2.7.7.101]
  ssb (FOB90_00910): single-stranded DNA-binding protein [K03111]
  FOB90_04130: single-stranded DNA-binding protein [K03111]
  ssb (FOB90_07990): single-stranded DNA-binding protein [K03111]
  FOB90_01200: reverse transcriptase-like protein [K03469; EC 3.1.26.4]
  FOB90_11935: ribonuclease HII [K03470; EC 3.1.26.4]
  FOB90_11430: ribonuclease HIII [K03471; EC 3.1.26.4]
  polA (FOB90_02375): DNA polymerase I [K02335; EC 2.7.7.7]
  ligA (FOB90_03630): NAD-dependent DNA ligase LigA [K01972; EC 6.5.1.2]
